Propanoate degradation in Leucobacter viscericola

Class: Organic acid metabolism. Proteins placed by automatic annotation (unreviewed entries).

Member: aconitate hydratase (EC 4.2.1.3). Genes: acnA (G7068_01285, A0A6G7XBK8)
  citrate = D-threo-isocitrate [RHEA:10336]
Member: methylisocitrate lyase (EC 4.1.3.30). Genes: prpB (G7068_03550, A0A6G7XDB1)
  (2S,3R)-3-hydroxybutane-1,2,3-tricarboxylate = pyruvate + succinate [RHEA:16809]
Member: 3-isopropylmalate dehydratase (EC 4.2.1.33). Genes: leuC (G7068_02385, A0A6G7XC89)
  (2R,3S)-3-isopropylmalate = (2S)-2-isopropylmalate [RHEA:32287]
